Nutrient uptake > phosphorus assimilation > phosphate uptake > phosphate transporter (PHT1)
Utricularia gibba, MapMan bin assignment (PLAZA 5.0)

Identifier: 25.3.2.1
Parent bin: Nutrient uptake > phosphorus assimilation > phosphate uptake

Genes assigned to this bin (14):
- unitig_32.g10845
- unitig_748.g8310
- unitig_578.g16424
- unitig_748.g7325
- unitig_578.g16425
- unitig_8.g3885
- unitig_747.g21685
- unitig_736.g22444
- unitig_0.g2240
- unitig_699.g19316
- unitig_32.g10846
- unitig_52.g17409
- unitig_747.g21690
- unitig_748.g7324
